Organism: Tripterygium wilfordii
Source: MapMan bin assignment (PLAZA 5.0)

Genes assigned to this bin (3):
- TWI09G0181
- TWI38G0828
- TWI73G1274

MapMan bin: RNA processing > pre-mRNA splicing > U2-type-intron-specific major spliceosome > U2 small nuclear ribonucleoprotein particle (snRNP) > U2AF pre-RNA splicing auxiliary factor heterodimer > large subunit U2AF2/U2AF65
Identifier: 16.2.1.2.11.2
Parent bin: RNA processing > pre-mRNA splicing > U2-type-intron-specific major spliceosome > U2 small nuclear ribonucleoprotein particle (snRNP) > U2AF pre-RNA splicing auxiliary factor heterodimer
